EMBL GEMs Desulfarculus baarsii DSM 2075: Transport, Outer Membrane
Organism: Desulfarculus baarsii DSM 2075
9 reactions and 8 genes.
The model file names no subsystems; reactions are grouped by the subsystem or pathway that their identifiers have in BiGG, VMH, KEGG or MetaCyc, so a group may be only a fragment of its pathway.

reaction | equation | compartment | EC | gene rule | PMID
3-methylbutanoic acid transport via diffusion (extracellular to periplasm) | 3-Methylbutanoic acid [extracellular space] ⇌ 3-Methylbutanoic acid [periplasm] | several | - | WP_013257018.1 or WP_083778994.1 | -
Arsenate transporter (extracellular to periplasm) | Arsenate [extracellular space] ⇌ Arsenate [periplasm] | several | - | WP_013257018.1 or WP_083778994.1 | -
Fe-enterobactin transport via ton system (extracellular) | Fe-enterobactin [extracellular space] + H+ [periplasm] → H+ [cytosol] + Fe-enterobactin [periplasm] | several | - | WP_013259232.1 and WP_083778991.1 and WP_083778992.1 | -
Guanine transport via diffusion (extracellular to periplasm) | Guanine [extracellular space] ⇌ Guanine [periplasm] | several | - | WP_013257018.1 or WP_083778994.1 | -
4-hydroxyphenylacetate transport via diffusion (extracellular to periplasm) | 4-Hydroxyphenylacetate [extracellular space] ⇌ 4-Hydroxyphenylacetate [periplasm] | several | - | - | -
Oxalate:Formate antiporter (extracellular to periplasm) | Oxalate [extracellular space] ⇌ Oxalate [periplasm] | several | - | WP_013257018.1 or WP_083778994.1 | -
Protoheme transport irreversible out via diffusion (periplasm to extracellular) | Protoheme [periplasm] → Protoheme [extracellular space] | several | - | - | -
Salmochelin S4 Fe III transport via ton system extracellular | H+ [periplasm] + Salmochelin-S4-Fe-III [extracellular space] → H+ [cytosol] + Salmochelin-S4-Fe-III [periplasm] | several | - | (WP_013257949.1 and WP_013259232.1 and WP_013259233.1 and WP_083778991.1) or (WP_013259232.1 and WP_013259233.1 and WP_083778814.1 and WP_083778991.1) | -
Toluene  outer membrane porin transport | Toluene [extracellular space] ⇌ Toluene [periplasm] | several | - | WP_013257018.1 or WP_083778994.1 | -